L-serine biosynthesis in Vibrio palustris

Class: Amino-acid biosynthesis. Proteins placed by automatic annotation (unreviewed entries).

Sub-pathway: L-serine from 3-phospho-D-glycerate
Step 1 of 3: phosphoglycerate dehydrogenase (EC 1.1.1.95); 2-oxoglutarate reductase (EC 1.1.1.399). Genes: serA (VPAL9027_03288, A0A1R4B8K2)
  (2R)-3-phosphoglycerate + NAD(+) = 3-phosphooxypyruvate + NADH + H(+) [RHEA:12641]
  (R)-2-hydroxyglutarate + NAD(+) = 2-oxoglutarate + NADH + H(+) [RHEA:49612]
Step 2 of 3: phosphoserine transaminase (EC 2.6.1.52). Genes: serC (VPAL9027_00883, A0A1R4B201)
  O-phospho-L-serine + 2-oxoglutarate = 3-phosphooxypyruvate + L-glutamate [RHEA:14329]
  4-(phosphooxy)-L-threonine + 2-oxoglutarate = (R)-3-hydroxy-2-oxo-4-phosphooxybutanoate + L-glutamate [RHEA:16573]
Step 3 of 3: phosphoserine phosphatase (EC 3.1.3.3). Genes: serB (VPAL9027_00088, A0A1R4AZW1)
  O-phospho-D-serine + H2O = D-serine + phosphate [RHEA:24873]
  O-phospho-L-serine + H2O = L-serine + phosphate [RHEA:21208]
